Organism: Hallella colorans. Proteins placed by automatic annotation (unreviewed entries).

Sub-pathway: XMP from xanthine
Step 1 of 1: xanthine phosphoribosyltransferase (EC 2.4.2.22). Genes: xpt (C7379_10276, A0A2U0ULP2)
  XMP + diphosphate = xanthine + 5-phospho-alpha-D-ribose 1-diphosphate [RHEA:10800]

Pathway: XMP biosynthesis via salvage pathway (purine metabolism) in Hallella colorans.
